Protoheme biosynthesis in Paramicrobacterium agarici

Class: Porphyrin-containing compound metabolism. Proteins placed by automatic annotation (unreviewed entries).

Member: coproporphyrinogen III oxidase (coproporphyrin-forming) (EC 1.3.3.15). Genes: ATJ78_0401 (A0A2A9DTL9)
  coproporphyrinogen III + 3 O2 = coproporphyrin III + 3 H2O2 [RHEA:43436]
Member: coproporphyrin ferrochelatase (EC 4.99.1.9). Genes: cpfC (ATJ78_0396, A0A2A9DU93), cpfC (ATJ78_1566, A0A2A9DWA9)
  Fe-coproporphyrin III + 2 H(+) = coproporphyrin III + Fe(2+) [RHEA:49572]
